L-ascorbate biosynthesis via UDP-alpha-D-glucuronate pathway in Eurypyga helias

Class: Cofactor biosynthesis. Proteins placed by automatic annotation (unreviewed entries).

Sub-pathway: L-ascorbate from UDP-alpha-D-glucuronate
Step 4 of 4: L-gulonolactone oxidase (EC 1.1.3.8). Genes: N326_03738 (A0A093JFI8)
  L-gulono-1,4-lactone + O2 = L-ascorbate + H2O2 + H(+) [RHEA:32363]
